L-methionine biosynthesis via de novo pathway in Bifidobacterium felsineum

Class: Amino-acid biosynthesis. Proteins placed by automatic annotation (unreviewed entries).

Sub-pathway: L-homoserine from L-aspartate
Step 1 of 3: aspartate kinase (EC 2.7.2.4). Genes: CSQ86_00890 (A0A2M9HLI1), CSQ86_00885 (A0A2M9HLL1)
  L-aspartate + ATP = 4-phospho-L-aspartate + ADP [RHEA:23776]
Step 3 of 3: homoserine dehydrogenase (EC 1.1.1.3). Genes: CSQ86_08550 (A0A2M9HI73)
  L-homoserine + NAD(+) = L-aspartate 4-semialdehyde + NADH + H(+) [RHEA:15757]
  L-homoserine + NADP(+) = L-aspartate 4-semialdehyde + NADPH + H(+) [RHEA:15761]

Sub-pathway: L-methionine from L-homocysteine (MetE route)
Step 1 of 1: 5-methyltetrahydropteroyltriglutamate--homocysteine S-methyltransferase (EC 2.1.1.14). Genes: metE (CSQ86_05250, A0A2M9HKH9)
  5-methyltetrahydropteroyltri-L-glutamate + L-homocysteine = tetrahydropteroyltri-L-glutamate + L-methionine [RHEA:21196]

Sub-pathway: O-acetyl-L-homoserine from L-homoserine
Step 1 of 1: homoserine O-acetyltransferase (EC 2.3.1.31). Genes: metAA (CSQ86_01490, A0A2M9HLT4)
  L-homoserine + acetyl-CoA = O-acetyl-L-homoserine + CoA [RHEA:13701]
